Histidine metabolism - Paenibacillus beijingensis
KEGG pathway pbj00340
Organism: Paenibacillus beijingensis (Prokaryotes > Bacteria > Bacilli > Paenibacillus)
The steps and any description are KEGG's general ones. This genome's genes are matched to them by orthology.
Class: Metabolism > Amino acid metabolism

## Histidine biosynthesis, PRPP => histidine (module M00026, complete in this genome)
(1) 5-Phospho-alpha-D-ribose 1-diphosphate <=> 1-(5-Phospho-D-ribosyl)-ATP. 1-(5-Phospho-D-ribosyl)-ATP + Diphosphate <=> ATP + 5-Phospho-alpha-D-ribose 1-diphosphate (R01071, EC 2.4.2.17). Catalysed by ATP phosphoribosyltransferase: VN24_11080; ATP phosphoribosyltransferase regulatory subunit: VN24_11075.
(2) 1-(5-Phospho-D-ribosyl)-ATP => Phosphoribosyl-AMP. 1-(5-Phospho-D-ribosyl)-ATP + H2O <=> Phosphoribosyl-AMP + Diphosphate (R04035, EC 3.6.1.31). Catalysed by phosphoribosyl-AMP cyclohydrolase / phosphoribosyl-ATP pyrophosphohydrolase: VN24_11110.
(3) Phosphoribosyl-AMP => 5-(5-Phospho-D-ribosylaminoformimino)-1-(5-phosphoribosyl)-imidazole-4-carboxamide. Phosphoribosyl-AMP + H2O <=> 5-(5-Phospho-D-ribosylaminoformimino)-1-(5-phosphoribosyl)-imidazole-4-carboxamide (R04037, EC 3.5.4.19). Catalysed by phosphoribosyl-AMP cyclohydrolase / phosphoribosyl-ATP pyrophosphohydrolase: VN24_11110.
(4) 5-(5-Phospho-D-ribosylaminoformimino)-1-(5-phosphoribosyl)-imidazole-4-carboxamide <=> N-(5'-Phospho-D-1'-ribulosylformimino)-5-amino-1-(5''-phospho-D-ribosyl)-4-imidazolecarboxamide (R04640, EC 5.3.1.16). Catalysed by phosphoribosylformimino-5-aminoimidazole carboxamide ribotide isomerase: VN24_11100.
(5) N-(5'-Phospho-D-1'-ribulosylformimino)-5-amino-1-(5''-phospho-D-ribosyl)-4-imidazolecarboxamide => D-erythro-1-(Imidazol-4-yl)glycerol 3-phosphate. N-(5'-Phospho-D-1'-ribulosylformimino)-5-amino-1-(5''-phospho-D-ribosyl)-4-imidazolecarboxamide + L-Glutamine <=> D-erythro-1-(Imidazol-4-yl)glycerol 3-phosphate + 1-(5'-Phosphoribosyl)-5-amino-4-imidazolecarboxamide + L-Glutamate (R04558, EC 4.3.2.10). Catalysed by imidazole glycerol-phosphate synthase subunit HisF: VN24_11105; imidazole glycerol-phosphate synthase subunit HisH: hisH (VN24_11095).
(6) D-erythro-1-(Imidazol-4-yl)glycerol 3-phosphate => 3-(Imidazol-4-yl)-2-oxopropyl phosphate. D-erythro-1-(Imidazol-4-yl)glycerol 3-phosphate <=> 3-(Imidazol-4-yl)-2-oxopropyl phosphate + H2O (R03457, EC 4.2.1.19). Catalysed by imidazoleglycerol-phosphate dehydratase: VN24_05730, VN24_11090.
(7) 3-(Imidazol-4-yl)-2-oxopropyl phosphate <=> L-Histidinol phosphate. L-Histidinol phosphate + 2-Oxoglutarate <=> 3-(Imidazol-4-yl)-2-oxopropyl phosphate + L-Glutamate (R03243, EC 2.6.1.9). Catalysed by histidinol-phosphate aminotransferase: VN24_05765, VN24_21320.
(8) L-Histidinol phosphate => L-Histidinol. L-Histidinol phosphate + H2O <=> L-Histidinol + Orthophosphate (R03013, EC 3.1.3.15). Catalysed by histidinol-phosphatase (PHP family): VN24_05740, VN24_09380, VN24_16180.
(9) L-Histidinol => L-Histidinal. L-Histidinol + NAD+ <=> L-Histidinal + NADH + H+ (R03012, EC 1.1.1.23). Catalysed by histidinol dehydrogenase: VN24_05795, VN24_11085.
(10) L-Histidinal => L-Histidine. L-Histidinal + H2O + NAD+ <=> L-Histidine + NADH + H+ (R01163, EC 1.1.1.23). Catalysed by histidinol dehydrogenase: VN24_05795, VN24_11085.

## Histidine degradation, histidine => N-formiminoglutamate => glutamate (module M00045, partly present)
(1) L-Histidine => Urocanate. L-Histidine <=> Urocanate + Ammonia (R01168, EC 4.3.1.3). Catalysed by histidine ammonia-lyase: VN24_00595, VN24_05790.
(2) Urocanate => 4-Imidazolone-5-propanoate. 4-Imidazolone-5-propanoate <=> Urocanate + H2O (R02914, EC 4.2.1.49). Catalysed by urocanate hydratase: VN24_00590, VN24_05785.
(3) 4-Imidazolone-5-propanoate => N-Formimino-L-glutamate. 4-Imidazolone-5-propanoate + H2O <=> N-Formimino-L-glutamate (R02288, EC 3.5.2.7). Catalysed by imidazolonepropionase: VN24_00585, VN24_05780.
(4) N-Formimino-L-glutamate => N-Formyl-L-glutamate. Reaction R02286. No gene is listed for this step.
(5) N-Formyl-L-glutamate => L-Glutamate. Reaction R00525. No gene is listed for this step.

## Modules complete in this genome
  Histidine biosynthesis, PRPP => histidine (M00026)
